Organism: Alkaliphilus oremlandii OhILAs. Proteins placed by automatic annotation (unreviewed entries).

Member: choline trimethylamine-lyase (EC 4.3.99.4). Genes: cutC (Clos_2398, A8MJE8)
  choline = trimethylamine + acetaldehyde [RHEA:35095]
Member. Genes: cutD (Clos_2397, A8MJE7)
  glycyl-[protein] + reduced [flavodoxin] + S-adenosyl-L-methionine = glycin-2-yl radical-[protein] + semiquinone [flavodoxin] + 5'-deoxyadenosine + L-methionine + H(+) [RHEA:61976]

Pathway: choline degradation (amine and polyamine metabolism) in Alkaliphilus oremlandii OhILAs.
